# Integrated stress response (ISR) signaling pathway - Claveliimonas bilis
KEGG pathway cbil04156
Organism: Claveliimonas bilis (Prokaryotes > Bacteria > Clostridia > Claveliimonas)
Derived from the reference map by orthology, which does not show that the pathway is active here.
Class: Cellular Processes > Cell growth and death

[Genes]
htpG (EUBC25_20010): molecular chaperone HtpG [K04079]
EUBC25_t00030: tRNA-Met [K14230]
EUBC25_t00130: tRNA-Met [K14230]
EUBC25_t00310: tRNA-Met [K14230]
dnaK (EUBC25_02720): chaperone protein DnaK [K04043]
groL (EUBC25_23360): 60 kDa chaperonin [K04077; EC 5.6.1.7]
